Cellular respiration > oxidative phosphorylation > ATP synthase complex > assembly > chaperone (ATP10)
Asparagus officinalis, MapMan bin assignment (PLAZA 5.0)

Identifier: 2.4.6.3.1
Parent bin: Cellular respiration > oxidative phosphorylation > ATP synthase complex > assembly

Genes assigned to this bin (1):
- evm.TU.AsparagusV1_06.902.V1.1
